AMP biosynthesis via de novo pathway in Enterococcus faecium DO

Class: Purine metabolism. Proteins placed by automatic annotation (unreviewed entries).

Sub-pathway: AMP from IMP
Step 1 of 2: adenylosuccinate synthase (EC 6.3.4.4). Genes: purA (HMPREF0351_10013, Q3XZD4)
  IMP + L-aspartate + GTP = N(6)-(1,2-dicarboxyethyl)-AMP + GDP + phosphate + 2 H(+) [RHEA:15753]
Step 2 of 2: adenylosuccinate lyase (EC 4.3.2.2). Genes: purB (HMPREF0351_11204, Q3XZX2)
  (2S)-2-[5-amino-1-(5-phospho-beta-D-ribosyl)imidazole-4-carboxamido]succinate = 5-amino-1-(5-phospho-beta-D-ribosyl)imidazole-4-carboxamide + fumarate [RHEA:23920]
  N(6)-(1,2-dicarboxyethyl)-AMP = fumarate + AMP [RHEA:16853]
